# Vitamin B6 metabolism - Pseudomonas taiwanensis
KEGG pathway ptai00750
Organism: Pseudomonas taiwanensis (Prokaryotes > Bacteria > other Gammaproteobacteria > Pseudomonas)
Derived from the reference map by orthology, which does not show that the pathway is active here.
Class: Metabolism > Metabolism of cofactors and vitamins

Pyridoxal phosphate biosynthesis, erythrose-4P => pyridoxal-P (module M00124, complete in this genome)
1. D-Erythrose 4-phosphate <=> 4-Phospho-D-erythronate. D-Erythrose 4-phosphate + NAD+ + H2O <=> 4-Phospho-D-erythronate + NADH + H+ (R01825, EC 1.2.1.72). Catalysed by D-erythrose 4-phosphate dehydrogenase: epd (ICN73_08910).
2. 4-Phospho-D-erythronate <=> 2-Oxo-3-hydroxy-4-phosphobutanoate. 4-Phospho-D-erythronate + NAD+ <=> 2-Oxo-3-hydroxy-4-phosphobutanoate + NADH + H+ (R04210, EC 1.1.1.290). Catalysed by erythronate-4-phosphate dehydrogenase: pdxB (ICN73_14770).
3. 2-Oxo-3-hydroxy-4-phosphobutanoate <=> O-Phospho-4-hydroxy-L-threonine. O-Phospho-4-hydroxy-L-threonine + 2-Oxoglutarate <=> 2-Oxo-3-hydroxy-4-phosphobutanoate + L-Glutamate (R05085, EC 2.6.1.52). Catalysed by phosphoserine aminotransferase: serC (ICN73_13090).
4. O-Phospho-4-hydroxy-L-threonine => 2-Amino-3-oxo-4-phosphonooxybutyrate. O-Phospho-4-hydroxy-L-threonine + NAD+ <=> 2-Amino-3-oxo-4-phosphonooxybutyrate + NADH + H+ (R05681, EC 1.1.1.262). Catalysed by 4-hydroxythreonine-4-phosphate dehydrogenase: pdxA (ICN73_04500).
5. 2-Amino-3-oxo-4-phosphonooxybutyrate => 3-Amino-2-oxopropyl phosphate. 2-Amino-3-oxo-4-phosphonooxybutyrate <=> 3-Amino-2-oxopropyl phosphate + CO2 (R07406, EC 1.1.1.262). Catalysed by 4-hydroxythreonine-4-phosphate dehydrogenase: pdxA.
6. 3-Amino-2-oxopropyl phosphate => Pyridoxine phosphate. 3-Amino-2-oxopropyl phosphate + 1-Deoxy-D-xylulose 5-phosphate <=> Pyridoxine phosphate + Orthophosphate + 2 H2O (R05838, EC 2.6.99.2). Catalysed by pyridoxine 5-phosphate synthase: pdxJ (ICN73_11700).
7. Pyridoxine phosphate => Pyridoxal phosphate. Pyridoxine phosphate + Oxygen <=> Hydrogen peroxide + Pyridoxal phosphate (R00278, EC 1.4.3.5). Catalysed by pyridoxamine 5'-phosphate oxidase: pdxH (ICN73_00760).

Further reactions
* O-Phospho-4-hydroxy-L-threonine => 4-Hydroxy-L-threonine. O-Phospho-4-hydroxy-L-threonine + H2O <=> 4-Hydroxy-L-threonine + Orthophosphate (R05086, EC 4.2.3.1). Catalysed by threonine synthase: ICN73_03115, ICN73_11875.
* Pyridoxal => Pyridoxal phosphate. ATP + Pyridoxal <=> ADP + Pyridoxal phosphate (R00174, EC 2.7.1.35). Catalysed by pyridoxine kinase: pdxY (ICN73_06635).
* Pyridoxine <=> Pyridoxal. Pyridoxine + Oxygen <=> Pyridoxal + Hydrogen peroxide (R01711, EC 1.4.3.5). Catalysed by pyridoxamine 5'-phosphate oxidase: pdxH.
* Pyridoxine => Pyridoxine phosphate. ATP + Pyridoxine <=> ADP + Pyridoxine phosphate (R01909, EC 2.7.1.35). Catalysed by pyridoxine kinase: pdxY.
* Pyridoxamine phosphate => Pyridoxal phosphate. Pyridoxamine phosphate + H2O + Oxygen <=> Pyridoxal phosphate + Ammonia + Hydrogen peroxide (R00277, EC 1.4.3.5). Catalysed by pyridoxamine 5'-phosphate oxidase: pdxH.
* Pyridoxamine <=> Pyridoxal. Pyridoxamine + H2O + Oxygen <=> Pyridoxal + Ammonia + Hydrogen peroxide (R01710, EC 1.4.3.5). Catalysed by pyridoxamine 5'-phosphate oxidase: pdxH.
* Pyridoxamine => Pyridoxamine phosphate. ATP + Pyridoxamine <=> ADP + Pyridoxamine phosphate (R02493, EC 2.7.1.35). Catalysed by pyridoxine kinase: pdxY.

Modules complete in this genome
* Pyridoxal phosphate biosynthesis, erythrose-4P => pyridoxal-P (M00124)
